Lipoprotein biosynthesis (diacylglyceryl transfer) in Spinactinospora alkalitolerans

Class: Protein modification. Proteins placed by automatic annotation (unreviewed entries).

Member: phosphatidylglycerol--prolipoprotein diacylglyceryl transferase (EC 2.5.1.145). Genes: lgt (HDA32_003658, A0A852TX67)
  L-cysteinyl-[prolipoprotein] + a 1,2-diacyl-sn-glycero-3-phospho-(1'-sn-glycerol) = an S-1,2-diacyl-sn-glyceryl-L-cysteinyl-[prolipoprotein] + sn-glycerol 1-phosphate + H(+) [RHEA:56712]
